Organism: Chenopodium quinoa
Source: MapMan bin assignment (PLAZA 5.0)

Genes assigned to this bin (6):
AUR62004467, AUR62015654, AUR62035392, LOC110700177, LOC110721034, LOC110731351

MapMan bin: Protein homeostasis > ubiquitin-proteasome system > ubiquitin-fold protein conjugation > ubiquitin conjugation (ubiquitylation) > ubiquitin-fold protein (UBQ)
Identifier: 19.2.2.1.1
Parent bin: Protein homeostasis > ubiquitin-proteasome system > ubiquitin-fold protein conjugation > ubiquitin conjugation (ubiquitylation)
